# Mismatch repair - Stutzerimonas chloritidismutans
KEGG pathway pchl03430
Organism: Stutzerimonas chloritidismutans (Prokaryotes > Bacteria > other Gammaproteobacteria > Stutzerimonas)
Genes are placed on KEGG's reference pathway by orthology. The organism may not use every step.
Only part of this genome's gene assignments is listed here.
Class: Genetic Information Processing > Replication and repair

DNA mismatch repair (MMR) is a highly conserved biological pathway that plays a key role in maintaining genomic stability. MMR corrects DNA mismatches generated during DNA replication, thereby preventing mutations from becoming permanent in dividing cells. MMR also suppresses homologous recombination and was recently shown to play a role in DNA damage signaling. Defects in MMR are associated with genome-wide instability, predisposition to certain types of cancer including HNPCC, resistance to certain chemotherapeutic agents, and abnormalities in meiosis and sterility in mammalian systems. The Escherichia coli MMR pathway has been extensively studied and is well characterized. In E. coli, the mismatch-activated MutS-MutL-ATP complex licenses MutH to incise the nearest unmethylated GATC sequence. UvrD and an exonuclease generate a gap. This gap is filled by pol III and DNA ligase. The GATC sites are then methylated by Dam. Several human MMR proteins have been identified based on their homology to E. coli MMR proteins. These include human homologs of MutS and MutL. Although E. coli MutS and MutL proteins are homodimers, human MutS and MutL homologs are heterodimers. The role of hemimethylated dGATC sites as a signal for strand discrimination is not conserved from E. coli to human. Human MMR is presumed to be nick-directed in vivo, and is thought to discriminate daughter and template strands using a strand-specific nick.

Genes
  sbcB (LLJ08_15385): exodeoxyribonuclease I [K01141; EC 3.1.11.1]
  ligB (LLJ08_01625): NAD-dependent DNA ligase LigB [K01972; EC 6.5.1.2]
  LLJ08_08935: BRCT domain-containing protein [K01972; EC 6.5.1.2]
  ligA (LLJ08_12020): NAD-dependent DNA ligase LigA [K01972; EC 6.5.1.2]
  dnaE (LLJ08_13805): DNA polymerase III subunit alpha [K02337; EC 2.7.7.7]
  dnaN (LLJ08_00010): DNA polymerase III subunit beta [K02338; EC 2.7.7.7]
  LLJ08_05290: DNA polymerase III subunit chi [K02339; EC 2.7.7.7]
  holA (LLJ08_02540): DNA polymerase III subunit delta [K02340; EC 2.7.7.7]
  LLJ08_07510: DNA polymerase III subunit delta' [K02341; EC 2.7.7.7]
  LLJ08_01780: 3'-5' exonuclease [K02342; EC 2.7.7.7]
  dnaQ (LLJ08_10005): DNA polymerase III subunit epsilon [K02342; EC 2.7.7.7]
  dnaX (LLJ08_12215): DNA polymerase III subunit gamma/tau [K02343; EC 2.7.7.7]
  LLJ08_17130: single-stranded DNA-binding protein [K03111]
  mutS (LLJ08_14040): DNA mismatch repair protein MutS [K03555]
  mutL (LLJ08_02965): DNA mismatch repair endonuclease MutL [K03572]
  xseA (LLJ08_05525): exodeoxyribonuclease VII large subunit [K03601; EC 3.1.11.6]
  LLJ08_02830: exodeoxyribonuclease VII small subunit [K03602; EC 3.1.11.6]
  uvrD (LLJ08_19575): DNA helicase II [K03657; EC 5.6.2.4]
  recJ (LLJ08_06880): single-stranded-DNA-specific exonuclease RecJ [K07462; EC 3.1.-.-]
